# TMEM139
Organism: Homo sapiens
Evidence: text mining, prediction, high-throughput screens or automatic expansion of pathway diagrams; not curated as such by hand
Identifier: Q8IV31
Protein name: Transmembrane protein 139

Text-mined or predicted regulation:
1. Transcription factors without a cited paper, each regulates transcription of TMEM139: EGR1, FOS, PRDM14, STAT1, TFAP2C [PAZAR, DoRothEA confidence D]; HNF4A [ARACNe-GTEx, PAZAR, DoRothEA confidence D]